Prephenate biosynthesis in Pseudomonas kuykendallii

Class: Metabolic intermediate biosynthesis. Proteins placed by automatic annotation (unreviewed entries).

Sub-pathway: prephenate from chorismate
Step 1 of 1: chorismate mutase (EC 5.4.99.5); prephenate dehydratase (EC 4.2.1.51). Genes: SAMN05216287_4335 (A0A2W5D0J8)
  chorismate = prephenate [RHEA:13897]
  prephenate + H(+) = 3-phenylpyruvate + CO2 + H2O [RHEA:21648]
